UMP biosynthesis via de novo pathway in Zancudomyces culisetae

Class: Pyrimidine metabolism. Proteins placed by automatic annotation (unreviewed entries).

Sub-pathway: (S)-dihydroorotate from bicarbonate
Step 2 of 3: aspartate carbamoyltransferase (EC 2.1.3.2); carbamoyl-phosphate synthase (glutamine-hydrolyzing) (EC 6.3.5.5); carbamoyl-phosphate synthase (ammonia) (EC 6.3.4.16); glutaminase (EC 3.5.1.2). Genes: AX774_g917 (A0A1R1PX92)
  carbamoyl phosphate + L-aspartate = N-carbamoyl-L-aspartate + phosphate + H(+) [RHEA:20013]
  hydrogencarbonate + L-glutamine + 2 ATP + H2O = carbamoyl phosphate + L-glutamate + 2 ADP + phosphate + 2 H(+) [RHEA:18633]
  hydrogencarbonate + NH4(+) + 2 ATP = carbamoyl phosphate + 2 ADP + phosphate + 2 H(+) [RHEA:18029]
  L-glutamine + H2O = L-glutamate + NH4(+) [RHEA:15889]

Sub-pathway: orotate from (S)-dihydroorotate (quinone route)
Step 1 of 1: dihydroorotate dehydrogenase (quinone) (EC 1.3.5.2). Genes: AX774_g391 (A0A1R1PYK3)
  (S)-dihydroorotate + a quinone = orotate + a quinol [RHEA:30187]

Not placed at a step:
Other members. Genes: AX774_g3956 (A0A1R1PNN3), AX774_g3196 (A0A1R1PPS6), AX774_g983 (A0A1R1PX48)
